Organism: Streptomyces noursei. Proteins placed by automatic annotation (unreviewed entries).

Other members. Genes: AOB60_31535 (A0A2N8PBY4)

Pathway: L-ascorbate biosynthesis (cofactor biosynthesis) in Streptomyces noursei.
